Glycerophospholipid metabolism in Erwinia psidii

Class: Membrane lipid metabolism. Proteins placed by automatic annotation (unreviewed entries).

Member: glycerol-3-phosphate dehydrogenase [NAD(P)(+)] (EC 1.1.1.94); glycerol-3-phosphate dehydrogenase (NAD(+)) (EC 1.1.1.8). Genes: gpsA (EB241_16095, A0A3N6SEX0)
  sn-glycerol 3-phosphate + NAD(+) = dihydroxyacetone phosphate + NADH + H(+) [RHEA:11092]
  sn-glycerol 3-phosphate + NADP(+) = dihydroxyacetone phosphate + NADPH + H(+) [RHEA:11096]
